# Protein homeostasis > ubiquitin-proteasome system > membrane-associated protein degradation > ER-associated protein degradation (ERAD) > delivery to proteasome

Organism: Asparagus officinalis
Source: MapMan bin assignment (PLAZA 5.0)

Protein homeostasis > ubiquitin-proteasome system > membrane-associated protein degradation > ER-associated protein degradation (ERAD) > delivery to proteasome > ubiquitin shuttling factor (RAD23) (5):
- evm.TU.AsparagusV1_05.2574.V1.1
- evm.TU.AsparagusV1_05.3432.V1.1
- evm.TU.AsparagusV1_06.494.V1.1
- evm.TU.AsparagusV1_07.3580.V1.1
- evm.TU.AsparagusV1_Unassigned.916.V1.1

Protein homeostasis > ubiquitin-proteasome system > membrane-associated protein degradation > ER-associated protein degradation (ERAD) > delivery to proteasome > ubiquitin shuttling factor (DDI1) (2):
evm.TU.AsparagusV1_05.737.V1.1 evm.TU.AsparagusV1_01.2141.V1.1

Protein homeostasis > ubiquitin-proteasome system > membrane-associated protein degradation > ER-associated protein degradation (ERAD) > delivery to proteasome > ubiquitin shuttling factor (DSK2) (2):
evm.TU.AsparagusV1_07.2371.V1.1, evm.TU.AsparagusV1_01.1056.V1.1

Identifier: 19.2.4.2.4
Parent bin: Protein homeostasis > ubiquitin-proteasome system > membrane-associated protein degradation > ER-associated protein degradation (ERAD)
Child terms with annotated genes: Protein homeostasis > ubiquitin-proteasome system > membrane-associated protein degradation > ER-associated protein degradation (ERAD) > delivery to proteasome > ubiquitin shuttling factor (RAD23) (5); Protein homeostasis > ubiquitin-proteasome system > membrane-associated protein degradation > ER-associated protein degradation (ERAD) > delivery to proteasome > ubiquitin shuttling factor (DDI1) (2); Protein homeostasis > ubiquitin-proteasome system > membrane-associated protein degradation > ER-associated protein degradation (ERAD) > delivery to proteasome > ubiquitin shuttling factor (DSK2) (2)
